# Protein biosynthesis > organelle machinery > plastidial ribosome > large ribosomal subunit proteome > component psRPL5

Organism: Aquilegia oxysepala
Source: MapMan bin assignment (PLAZA 5.0)

Genes assigned to this bin (1):
- Aqoxy7G00233

Identifier: 17.7.2.1.5
Parent bin: Protein biosynthesis > organelle machinery > plastidial ribosome > large ribosomal subunit proteome
